Lipid metabolism > glycerolipid biosynthesis > phosphatidate
Allium sativum, MapMan bin assignment (PLAZA 5.0)

Identifier: 5.2.1
Parent bin: Lipid metabolism > glycerolipid biosynthesis
Child terms with annotated genes: Lipid metabolism > glycerolipid biosynthesis > phosphatidate > plastidial phosphatidate biosynthesis (4); Lipid metabolism > glycerolipid biosynthesis > phosphatidate > endoplasmic reticulum phosphatidate biosynthesis (24); Lipid metabolism > glycerolipid biosynthesis > phosphatidate > mitochondrial lysophosphatidate biosynthesis (8); Lipid metabolism > glycerolipid biosynthesis > phosphatidate > diacylglycerol kinase (17); Lipid metabolism > glycerolipid biosynthesis > phosphatidate > lyso-glycerophospholipid acyltransferase (1)

Lipid metabolism > glycerolipid biosynthesis > phosphatidate > plastidial phosphatidate biosynthesis (4):
Asa2G06779, Asa4G00991, Asa8G00761, Asa1G03233

Lipid metabolism > glycerolipid biosynthesis > phosphatidate > endoplasmic reticulum phosphatidate biosynthesis (24):
Asa8G02329, Asa2G05643, Asa2G06363, Asa6G03851, Asa7G00022, Asa6G02361, Asa6G01223, Asa0G00689, Asa5G05390, Asa2G04605, Asa1G04516, Asa2G05602, Asa7G01349, Asa6G02366, Asa2G03809, Asa5G02745, Asa6G04842, Asa2G06379, Asa2G04604, Asa2G02079, Asa5G01032, Asa7G05194, Asa2G05601, Asa0G03113

Lipid metabolism > glycerolipid biosynthesis > phosphatidate > mitochondrial lysophosphatidate biosynthesis (8):
Asa0G01514, Asa2G07281, Asa4G00792, Asa6G05842, Asa8G03217, Asa8G03270, Asa8G05532, Asa8G05540

Lipid metabolism > glycerolipid biosynthesis > phosphatidate > diacylglycerol kinase (17):
- Asa0G01302
- Asa0G01303
- Asa0G01304
- Asa0G03502
- Asa3G00908
- Asa3G00909
- Asa4G04970
- Asa6G00334
- Asa6G03349
- Asa6G03790
- Asa7G00101
- Asa7G01248
- Asa7G01249
- Asa7G05176
- Asa8G01623
- Asa8G01625
- Asa8G01654

Lipid metabolism > glycerolipid biosynthesis > phosphatidate > lyso-glycerophospholipid acyltransferase (1):
Asa3G00065
